Urate degradation in Paenibacillus catalpae

Class: Purine metabolism. Proteins placed by automatic annotation (unreviewed entries).

Sub-pathway: (S)-allantoin from urate
Step 1 of 3: factor independent urate hydroxylase (EC 1.7.3.3). Genes: SAMN05216378_1114 (A0A1I1UL63)
  urate + O2 + H2O = 5-hydroxyisourate + H2O2 [RHEA:21368]
Step 3 of 3: 2-oxo-4-hydroxy-4-carboxy-5-ureidoimidazoline decarboxylase (EC 4.1.1.97). Genes: SAMN05216378_1113 (A0A1I1UU38)
  5-hydroxy-2-oxo-4-ureido-2,5-dihydro-1H-imidazole-5-carboxylate + H(+) = (S)-allantoin + CO2 [RHEA:26301]
